Viral life cycle - HIV-1 - Vidua macroura (Pin-tailed whydah)
KEGG pathway vmc03250
Organism: Vidua macroura (Pin-tailed whydah) (Eukaryotes > Animals > Birds > Passeriformes)
Genes are placed on KEGG's reference pathway by orthology. The organism may not use every step.
Only part of this genome's gene assignments is listed here.
Class: Genetic Information Processing > Information processing in viruses

Interactions and regulation (reference wiring, genes placed by orthology):
HGS binds TSG101.

Genes:
FURIN (128813575): furin [K01349; EC 3.4.21.75]
128818702: C-C chemokine receptor type 5 [K04180]
CXCR4 (128810330): C-X-C chemokine receptor type 4 [K04189]
EP300 (128808177): E1A/CREB-binding protein [K04498; EC 2.3.1.48]
CREBBP (128815286): E1A/CREB-binding protein [K04498; EC 2.3.1.48]
KAT2B (128810451): histone acetyltransferase [K06062; EC 2.3.1.48]
KAT2A (128819701): histone acetyltransferase [K06062; EC 2.3.1.48]
CD4 (128803518): T-cell surface glycoprotein CD4 [K06454]
MAP1A (128813367): microtubule-associated protein 1 [K10429]
MAP1S (128819410): microtubule-associated protein 1 [K10429]
MAP1B (128821576): microtubule-associated protein 1 [K10429]
SMARCB1 (128816340): SWI/SNF-related matrix-associated actin-dependent regulator of chromatin subfamily B member 1 [K11648]
HGS (128816634): hepatocyte growth factor-regulated tyrosine kinase substrate [K12182]
TSG101 (128808941): ESCRT-I complex subunit TSG101 [K12183]
CHMP6 (128816713): charged multivesicular body protein 6 [K12195]
XPO1 (128804786): exportin-1 [K14290]
NUP153 (128805298): nuclear pore complex protein Nup153 [K14296]
128803522: interferon-induced GTP-binding protein Mx [K14754]
SUPT4H1 (128817435): transcription elongation factor SPT4 [K15171]
NELFA (128806154): negative elongation factor A [K15179]
CCNT2 (128809862): cyclin T [K15188]
CCNT1 (128822816): cyclin T [K15188]
TNPO3 (128807049): transportin-3 [K15436]
BICD1 (128807817): protein bicaudal D [K18739]
BICD2 (128813838): protein bicaudal D [K18739]
SAMHD1 (128816091): deoxynucleoside triphosphate triphosphohydrolase SAMHD1 [K22544; EC 3.1.5.-]
MDFIC (128807335): MyoD family inhibitor domain-containing protein [K27688]
